Pathway: Porphyrin metabolism - Burkholderia sola
KEGG pathway bsoa00860
Organism: Burkholderia sola (Prokaryotes > Bacteria > Betaproteobacteria > Burkholderia)
Derived from the reference map by orthology, which does not show that the pathway is active here.
Only part of this genome's gene assignments is listed here.
Class: Metabolism > Metabolism of cofactors and vitamins

Heme biosynthesis, plants and bacteria, glutamate => heme (module M00121, partly present)
1. L-Glutamate => L-Glutamyl-tRNA(Glu). tRNA(Glu) + L-Glutamate + ATP <=> L-Glutamyl-tRNA(Glu) + Diphosphate + AMP (R05578, EC 6.1.1.17). Catalysed by glutamyl-tRNA synthetase: gltX (ACVQKU_10755).
2. L-Glutamyl-tRNA(Glu) => (S)-4-Amino-5-oxopentanoate. L-Glutamyl-tRNA(Glu) + NADPH + H+ <=> (S)-4-Amino-5-oxopentanoate + tRNA(Glu) + NADP+ (R04109, EC 1.2.1.70). Catalysed by glutamyl-tRNA reductase: hemA (ACVQKU_02430).
3. (S)-4-Amino-5-oxopentanoate => 5-Aminolevulinate. Reaction R02272.
4. 5-Aminolevulinate => Porphobilinogen. 2 5-Aminolevulinate <=> Porphobilinogen + 2 H2O (R00036, EC 4.2.1.24). Catalysed by porphobilinogen synthase: hemB (ACVQKU_01765).
5. Porphobilinogen => Hydroxymethylbilane. 4 Porphobilinogen + H2O <=> Hydroxymethylbilane + 4 Ammonia (R00084, EC 2.5.1.61). Catalysed by hydroxymethylbilane synthase: hemC (ACVQKU_12750).
6. Hydroxymethylbilane => Uroporphyrinogen III. Reaction R03165.
7. Uroporphyrinogen III => Coproporphyrinogen III. Uroporphyrinogen III <=> Coproporphyrinogen III + 4 CO2 (R03197, EC 4.1.1.37). Catalysed by uroporphyrinogen decarboxylase: hemE (ACVQKU_00625).
8. Coproporphyrinogen III => Protoporphyrinogen IX. Coproporphyrinogen III + Oxygen <=> Protoporphyrinogen IX + 2 CO2 + 2 H2O (R03220, EC 1.3.3.3). Catalysed by coproporphyrinogen III oxidase: hemF (ACVQKU_12020).
9. Protoporphyrinogen IX => Protoporphyrin. Reaction R03222 or R09489 or R12605.
10. Protoporphyrin => Heme. Reaction R00310.

Further reactions
- Uroporphyrinogen III => Precorrin 2. 2 S-Adenosyl-L-methionine + Uroporphyrinogen III <=> 2 S-Adenosyl-L-homocysteine + Precorrin 2 (R03194, EC 2.1.1.107). Catalysed by uroporphyrin-III C-methyltransferase: cobA (ACVQKU_13005).
- Cobalt-factor III => Cobalt-precorrin 4. S-Adenosyl-L-methionine + Cobalt-factor III + Reduced acceptor <=> S-Adenosyl-L-homocysteine + Cobalt-precorrin 4 + Acceptor (R11580, EC 2.1.1.272). Catalysed by cobalt-precorrin 5A hydrolase / cobalt-factor III methyltransferase / precorrin-3B C17-methyltransferase: cobJ (ACVQKU_08265).
- Cobalt-precorrin 4 => Cobalt-precorrin 5A. Cobalt-precorrin 4 + S-Adenosyl-L-methionine <=> Cobalt-precorrin 5A + S-Adenosyl-L-homocysteine (R05810, EC 2.1.1.271). Catalysed by precorrin-4/cobalt-precorrin-4 C11-methyltransferase: cobM (ACVQKU_08300).
- Cobalt-precorrin 5A => Cobalt-precorrin 5B. Cobalt-precorrin 5A + H2O <=> Cobalt-precorrin 5B + Acetaldehyde (R07772, EC 3.7.1.12). Catalysed by cobalt-precorrin 5A hydrolase / cobalt-factor III methyltransferase / precorrin-3B C17-methyltransferase: cobJ.
- Precorrin 3B => Precorrin 4. S-Adenosyl-L-methionine + Precorrin 3B <=> S-Adenosyl-L-homocysteine + Precorrin 4 (R05180, EC 2.1.1.131). Catalysed by cobalt-precorrin 5A hydrolase / cobalt-factor III methyltransferase / precorrin-3B C17-methyltransferase: cobJ.
- Precorrin 4 => Precorrin 5. S-Adenosyl-L-methionine + Precorrin 4 <=> S-Adenosyl-L-homocysteine + Precorrin 5 (R05181, EC 2.1.1.133). Catalysed by precorrin-4/cobalt-precorrin-4 C11-methyltransferase: cobM.
- Cob(II)yrinate a,c diamide => Adenosyl cobyrinate a,c diamide. 2 ATP + 2 Cob(II)yrinate a,c diamide + [Reduced NADPH---hemoprotein reductase] <=> 2 Triphosphate + 2 Adenosyl cobyrinate a,c diamide + [Oxidized NADPH---hemoprotein reductase] (R12184, EC 2.5.1.17). Catalysed by cob(I)alamin adenosyltransferase: cobO (ACVQKU_08180).
- Cob(I)yrinate a,c diamide => Adenosyl cobyrinate a,c diamide. Cob(I)yrinate a,c diamide + ATP <=> Adenosyl cobyrinate a,c diamide + Triphosphate (R05220, EC 2.5.1.17). Catalysed by cob(I)alamin adenosyltransferase: cobO.
- Uroporphyrinogen I => Coproporphyrinogen I. Uroporphyrinogen I <=> Coproporphyrinogen I + 4 CO2 (R04972, EC 4.1.1.37). Catalysed by uroporphyrinogen decarboxylase: hemE.
- Fe2+ => Fe3+. Oxygen + 4 Fe2+ + 4 H+ <=> 4 Fe3+ + 2 H2O (R00078, EC 1.16.3.1). Catalysed by bacterioferritin: bfr (ACVQKU_11480).
- Heme => Heme O. Heme + H2O + trans,trans-Farnesyl diphosphate <=> Heme O + Diphosphate (R07411, EC 2.5.1.141). Catalysed by heme o synthase: cyoE (ACVQKU_14800).
- Cob(I)alamin => Cobamide coenzyme. ATP + Cob(I)alamin <=> Triphosphate + Cobamide coenzyme (R01492, EC 2.5.1.17). Catalysed by cob(I)alamin adenosyltransferase: cobO.
- Cobinamide => Adenosyl cobinamide. ATP + Cobinamide <=> Triphosphate + Adenosyl cobinamide (R07268, EC 2.5.1.17). Catalysed by cob(I)alamin adenosyltransferase: cobO.
